S-adenosyl-L-methionine biosynthesis in Neolentinus lepideus HHB14362 ss-1

Class: Amino-acid biosynthesis. Proteins placed by automatic annotation (unreviewed entries).

Sub-pathway: S-adenosyl-L-methionine from L-methionine
Step 1 of 1: methionine adenosyltransferase (EC 2.5.1.6). Genes: NEOLEDRAFT_1132086 (A0A165TEW7)
  L-methionine + ATP + H2O = S-adenosyl-L-methionine + phosphate + diphosphate [RHEA:21080]

Not placed at a step:
Other members. Genes: NEOLEDRAFT_1136212 (A0A165RF19)
